L-homocysteine biosynthesis in Paenibacillus dendritiformis C454

Class: Amino-acid biosynthesis. Proteins placed by automatic annotation (unreviewed entries).

Sub-pathway: L-homocysteine from S-adenosyl-L-homocysteine
Step 1 of 1: adenosylhomocysteinase (EC 3.13.2.1). Genes: ahcY (PDENDC454_05536, H3SCB6)
  S-adenosyl-L-homocysteine + H2O = L-homocysteine + adenosine [RHEA:21708]
